A KEGG organism pathway
Organism: Benincasa hispida (wax gourd) (Eukaryotes > Plants > Eudicots > Cucumber family)
Genes are placed on KEGG's reference pathway by orthology. The organism may not use every step.

Reactions:
  5-Carboxy-2-pentenoyl-CoA => (3S)-3-Hydroxyadipyl-CoA. 5-Carboxy-2-pentenoyl-CoA + H2O <=> (3S)-3-Hydroxyadipyl-CoA (R06942, EC 4.2.1.17). Catalysed by enoyl-CoA hydratase: ECHIA (120068458).
  (3S)-3-Hydroxyadipyl-CoA => 3-Oxoadipyl-CoA. (3S)-3-Hydroxyadipyl-CoA + NAD+ <=> 3-Oxoadipyl-CoA + NADH + H+ (R06941, EC 1.1.1.157). Catalysed by 3-hydroxybutyryl-CoA dehydrogenase: 120070314.
  Phenylpyruvate <=> L-Phenylalanine. L-Phenylalanine + 2-Oxoglutarate <=> Phenylpyruvate + L-Glutamate (R00694, EC 2.6.1.1, 2.6.1.5, 2.6.1.9). Catalysed by aspartate aminotransferase, chloroplastic: ASP5 (120074959); tyrosine aminotransferase: TAT7 (120087057), 120089352, 120089218; histidinol-phosphate aminotransferase: 120086745; aspartate aminotransferase, cytoplasmic: ASP3 (120085573); aspartate aminotransferase, mitochondrial: 120073366, ASP1 (120077890); bifunctional aspartate aminotransferase and glutamate/aspartate-prephenate aminotransferase: AAT (120070262).
  Phenylpyruvate => 2-Hydroxyphenylacetate. Phenylpyruvate + Oxygen <=> 2-Hydroxyphenylacetate + CO2 (R01372, EC 1.13.11.27). Catalysed by 4-hydroxyphenylpyruvate dioxygenase: PDS1 (120086386).
  Phenylpyruvate <=> 2-Hydroxy-3-phenylpropenoate (R01378, EC 5.3.2.1). Catalysed by phenylpyruvate tautomerase: 120071481, 120072663, 120074491.
  2-Phenylacetamide => Phenylacetic acid. 2-Phenylacetamide + H2O <=> Phenylacetic acid + Ammonia (R02540, EC 3.5.1.4). Catalysed by amidase: 120070602, 120070639, 120087961, 120087963, 120077566, 120089230, 120077881.
  L-Phenylalanine => trans-Cinnamate. L-Phenylalanine <=> trans-Cinnamate + Ammonia (R00697, EC 4.3.1.24). Catalysed by phenylalanine ammonia-lyase: 120071314, 120072681, 120072682, 120072683, 120073092, 120073093, 120073360, 120074265, 120074610, 120074945, 120088009.
  L-Phenylalanine => Phenethylamine. L-Phenylalanine <=> Phenethylamine + CO2 (R00699, EC 4.1.1.28). Catalysed by aromatic-L-amino-acid/L-tryptophan decarboxylase: AAS (120078708), 120082851.
  Phenethylamine <=> Phenylacetaldehyde. Phenethylamine + Oxygen + H2O <=> Phenylacetaldehyde + Ammonia + Hydrogen peroxide (R02613, EC 1.4.3.21). Catalysed by primary-amine oxidase: 120067030, 120067072, 120067074, 120092971, 120068938, 120071150.

Name of this pathway: Phenylalanine metabolism - Benincasa hispida (wax gourd)
KEGG pathway bhj00360
Class: Metabolism > Amino acid metabolism
